EMBL GEMs Actinomyces coleocanis DSM 15436: Amino acids and related molecules
Organism: Actinomyces coleocanis DSM 15436
3 reactions and 1 gene.
The model file names no subsystems; reactions are grouped by the subsystem or pathway that their identifiers have in BiGG, VMH, KEGG or MetaCyc, so a group may be only a fragment of its pathway.

1. Arginase (ARGN_1), EC 3.5.3.1
   L-Arginine + H2O -> Urea + L Ornithine  (cytosol)
   Genes: WP_006546745.1

2. Ornithine transaminase (ORNTA_1), EC 2.6.1.13
   2-Oxoglutarate + L Ornithine -> L-Glutamate + L-Glutamate 5-semialdehyde  (cytosol)

3. 5 deoxyribos 5 ylhomocysteinase (RHCYS), EC 4.4.1.21
   H2O + S-Ribosyl-L-homocysteine -> L-Homocysteine + D-Ribose  (cytosol)